Target: Carhsp1
Organism: Rattus norvegicus (translated from human by orthology)
Evidence: text mining, prediction, high-throughput screens or automatic expansion of pathway diagrams; not curated as such by hand
Identifier: Q9WU49
Protein name: Calcium-regulated heat stable protein 1

Text-mined or predicted regulation:
Prkcq acts on Carhsp1 [NetworKIN; PMID 17570479]
Rps6ka3 acts on Carhsp1 [NetworKIN; PMID 17570479]
A6HC66 regulates transcription of Carhsp1 [HTRIdb, PAZAR, DoRothEA confidence D; PMID 19828020]
Esr1 regulates transcription of Carhsp1 [HTRIdb, PAZAR, DoRothEA confidence D; PMID 18414489]
Transcription factors without a cited paper, each regulates transcription of Carhsp1: A0A8I5ZMQ8, Egr1, Ets1, Fos, Gata3, Tfap2c [PAZAR, DoRothEA confidence D]; A6KIC0, Arid2, Etv4, Hbp1, Mbd1, Tgif2 [ReMap, DoRothEA confidence D]; E2f4 [JASPAR, PAZAR, DoRothEA confidence C]; Ep300, Fosl2, Hnf4g, Jund [ENCODE-proximal]; Hnf4a [ENCODE-proximal, PAZAR, DoRothEA confidence D]; Tfdp1 [HOCOMOCO, ReMap, DoRothEA confidence C]
Phosphorylation at Thr50 by Prkcq [KEA; PMID 17570479]
Phosphorylation at Ser52 by Rps6ka3 [KEA; PMID 17570479]